Clusters of the STRING functional association network
Organism: Malus domestica

Response to silver ion, and Protein methylation: DVH24_012282, DVH24_012283, DVH24_028942, DVH24_009478, DVH24_017582, DVH24_018470
WD repeat protein DCAF11/LEC14B, and PPPDE peptidase domain: DVH24_029204, DVH24_041454, DVH24_027166, DVH24_042431, DVH24_002765, DVH24_017828
Coenzyme F420 binding, and DRM complex: DVH24_027782, DVH24_000634, DVH24_024432, DVH24_009641, DVH24_010112, DVH24_022841
Mixed, incl. Topless family, and Positive regulation of brassinosteroid mediated signaling pathway: DVH24_031229, DVH24_031301, DVH24_031307, DVH24_031308, DVH24_036555, DVH24_021054, DVH24_024603, DVH24_007966, DVH24_007965, DVH24_007761, DVH24_007849, DVH24_001266, DVH24_022713
Mixed, incl. Positive regulation of brassinosteroid mediated signaling pathway, and Quinoprotein amine dehydrogenase, beta chain-like: DVH24_031229, DVH24_021054, DVH24_007966, DVH24_007761, DVH24_007849, DVH24_001266
Topless family, and Positive regulation of brassinosteroid mediated signaling pathway: DVH24_031301, DVH24_031308, DVH24_024603, DVH24_007965, DVH24_022713
Translation preinitiation complex: DVH24_028396, DVH24_030753, DVH24_007014, DVH24_036968, DVH24_028464, DVH24_028200, DVH24_036966, DVH24_036976, DVH24_015670, DVH24_036961, DVH24_036971, DVH24_007663, DVH24_012334, DVH24_025426, DVH24_016711, DVH24_029573, DVH24_019640, DVH24_040255, DVH24_004950, DVH24_041384, DVH24_040880, DVH24_005178, DVH24_003456, DVH24_036901, DVH24_003367, DVH24_036538, DVH24_032958, DVH24_017237, DVH24_032037, DVH24_032468, DVH24_033561, DVH24_020865, DVH24_024273, DVH24_035756, DVH24_035641, DVH24_010249, DVH24_011672, DVH24_030448, DVH24_015138, DVH24_000897, DVH24_038323, DVH24_004139, DVH24_030331, DVH24_038590, DVH24_018279, DVH24_026012, DVH24_022985, DVH24_006194, DVH24_006193, DVH24_006199, DVH24_006192
CTLA4 inhibitory signaling, and Phosphatase complex: DVH24_027479, DVH24_028133, DVH24_030962, DVH24_007394, DVH24_030960, DVH24_030964, DVH24_007093, DVH24_025415, DVH24_016611, DVH24_012195, DVH24_012625, DVH24_029238, DVH24_019388, DVH24_001663, DVH24_023591, DVH24_040775, DVH24_001842, DVH24_041305, DVH24_040478, DVH24_040994, DVH24_004706, DVH24_005168, DVH24_036830, DVH24_003288, DVH24_027177, DVH24_032863, DVH24_041873, DVH24_042099, DVH24_028764, DVH24_037700, DVH24_034582, DVH24_034321, DVH24_035282, DVH24_032372, DVH24_020318, DVH24_020320, DVH24_033394, DVH24_013983, DVH24_033258, DVH24_024883, DVH24_009042, DVH24_007895, DVH24_008795, DVH24_010576, DVH24_001440, DVH24_030409, DVH24_004071, DVH24_038031, DVH24_002751, DVH24_038239, DVH24_005301, DVH24_017887, DVH24_022430, DVH24_025948
CTLA4 inhibitory signaling, and Protein phosphatase 2A regulatory subunit PR55: DVH24_027479, DVH24_028133, DVH24_030962, DVH24_007394, DVH24_030960, DVH24_030964, DVH24_007093, DVH24_025415, DVH24_016611, DVH24_012195, DVH24_012625, DVH24_029238, DVH24_019388, DVH24_001663, DVH24_023591, DVH24_040775, DVH24_041305, DVH24_040478, DVH24_040994, DVH24_004706, DVH24_005168, DVH24_003288, DVH24_027177, DVH24_032863, DVH24_041873, DVH24_042099, DVH24_037700, DVH24_034582, DVH24_034321, DVH24_035282, DVH24_032372, DVH24_020318, DVH24_020320, DVH24_033394, DVH24_013983, DVH24_033258, DVH24_024883, DVH24_009042, DVH24_007895, DVH24_008795, DVH24_001440, DVH24_004071, DVH24_038031, DVH24_002751, DVH24_038239, DVH24_005301, DVH24_017887, DVH24_022430, DVH24_025948
CTLA4 inhibitory signaling, and Protein phosphatase 2A regulatory subunit PR55: DVH24_027479, DVH24_030962, DVH24_007394, DVH24_030960, DVH24_030964, DVH24_016611, DVH24_012195, DVH24_012625, DVH24_029238, DVH24_019388, DVH24_001663, DVH24_023591, DVH24_040994, DVH24_004706, DVH24_005168, DVH24_027177, DVH24_032863, DVH24_041873, DVH24_042099, DVH24_037700, DVH24_034582, DVH24_035282, DVH24_032372, DVH24_020318, DVH24_020320, DVH24_033394, DVH24_013983, DVH24_009042, DVH24_008795, DVH24_001440, DVH24_038031, DVH24_038239, DVH24_005301, DVH24_017887, DVH24_025948
CTLA4 inhibitory signaling, and Protein phosphatase 2A regulatory subunit PR55: DVH24_027479, DVH24_030962, DVH24_007394, DVH24_030960, DVH24_030964, DVH24_016611, DVH24_012195, DVH24_012625, DVH24_029238, DVH24_019388, DVH24_001663, DVH24_023591, DVH24_040994, DVH24_004706, DVH24_005168, DVH24_032863, DVH24_041873, DVH24_042099, DVH24_037700, DVH24_034582, DVH24_020318, DVH24_020320, DVH24_033394, DVH24_013983, DVH24_009042, DVH24_008795, DVH24_001440, DVH24_038031, DVH24_005301, DVH24_025948
CTLA4 inhibitory signaling, and Protein phosphatase 2A regulatory subunit PR55: DVH24_027479, DVH24_030962, DVH24_007394, DVH24_030960, DVH24_030964, DVH24_016611, DVH24_012195, DVH24_012625, DVH24_029238, DVH24_019388, DVH24_001663, DVH24_023591, DVH24_040994, DVH24_004706, DVH24_032863, DVH24_041873, DVH24_042099, DVH24_037700, DVH24_020318, DVH24_020320, DVH24_033394, DVH24_013983, DVH24_008795, DVH24_038031, DVH24_005301
CTLA4 inhibitory signaling, and Protein phosphatase methylesterase, eukaryotic: DVH24_030962, DVH24_007394, DVH24_030964, DVH24_016611, DVH24_012195, DVH24_012625, DVH24_029238, DVH24_019388, DVH24_001663, DVH24_023591, DVH24_040994, DVH24_004706, DVH24_041873, DVH24_042099, DVH24_037700, DVH24_020318, DVH24_020320, DVH24_033394, DVH24_038031, DVH24_005301
CTLA4 inhibitory signaling, and Protein phosphatase methylesterase, eukaryotic: DVH24_007394, DVH24_016611, DVH24_012625, DVH24_029238, DVH24_040994, DVH24_041873, DVH24_037700, DVH24_038031
Translation preinitiation complex: DVH24_028396, DVH24_030753, DVH24_036968, DVH24_028464, DVH24_028200, DVH24_036966, DVH24_036976, DVH24_015670, DVH24_036971, DVH24_007663, DVH24_012334, DVH24_016711, DVH24_029573, DVH24_019640, DVH24_040255, DVH24_004950, DVH24_041384, DVH24_040880, DVH24_005178, DVH24_003456, DVH24_036901, DVH24_003367, DVH24_036538, DVH24_032958, DVH24_017237, DVH24_032037, DVH24_032468, DVH24_033561, DVH24_020865, DVH24_024273, DVH24_035756, DVH24_035641, DVH24_010249, DVH24_011672, DVH24_030448, DVH24_015138, DVH24_000897, DVH24_038323, DVH24_004139, DVH24_030331, DVH24_038590, DVH24_018279, DVH24_026012, DVH24_022985, DVH24_006194, DVH24_006192
Mixed, incl. RAB11-binding protein RELCH, and Protein phosphatase methylesterase, eukaryotic: DVH24_030962, DVH24_030964, DVH24_012195, DVH24_019388, DVH24_042099, DVH24_020320, DVH24_033394, DVH24_005301
Mixed, incl. Leucine carboxyl methyltransferase 1, and RAB11-binding protein RELCH: DVH24_027479, DVH24_030960, DVH24_032863, DVH24_013983, DVH24_008795
Translation preinitiation complex: DVH24_028396, DVH24_030753, DVH24_036968, DVH24_028464, DVH24_028200, DVH24_036976, DVH24_015670, DVH24_036971, DVH24_007663, DVH24_012334, DVH24_016711, DVH24_029573, DVH24_019640, DVH24_040255, DVH24_004950, DVH24_041384, DVH24_040880, DVH24_005178, DVH24_036901, DVH24_036538, DVH24_032958, DVH24_017237, DVH24_032037, DVH24_032468, DVH24_033561, DVH24_020865, DVH24_024273, DVH24_035756, DVH24_035641, DVH24_010249, DVH24_011672, DVH24_030448, DVH24_015138, DVH24_000897, DVH24_038323, DVH24_030331, DVH24_038590, DVH24_018279, DVH24_026012, DVH24_022985, DVH24_006192
Mixed, incl. TAP42-like family, and Phosphatase activator activity: DVH24_007093, DVH24_040775, DVH24_041305, DVH24_033258, DVH24_024883, DVH24_004071, DVH24_022430
SIT4 phosphatase-associated protein, and Protein phosphatase 2A homologues, catalytic domain.: DVH24_001877, DVH24_038859, DVH24_006670, DVH24_005501, DVH24_023035, DVH24_023036
Translation preinitiation complex: DVH24_030753, DVH24_036968, DVH24_028464, DVH24_015670, DVH24_007663, DVH24_012334, DVH24_016711, DVH24_029573, DVH24_019640, DVH24_040255, DVH24_004950, DVH24_041384, DVH24_040880, DVH24_005178, DVH24_036901, DVH24_036538, DVH24_032958, DVH24_017237, DVH24_032037, DVH24_032468, DVH24_033561, DVH24_020865, DVH24_024273, DVH24_035756, DVH24_035641, DVH24_010249, DVH24_011672, DVH24_030448, DVH24_015138, DVH24_000897, DVH24_038323, DVH24_030331, DVH24_038590, DVH24_018279, DVH24_026012, DVH24_022985
SIT4 phosphatase-associated protein family, and Serine/Threonine protein phosphatase PP2A-like: DVH24_039544, DVH24_040182, DVH24_005902, DVH24_011216, DVH24_005498
Nedd8-like ubiquitin, and Protein phosphatase 2A regulatory subunit PR55: DVH24_013083, DVH24_005179, DVH24_021872, DVH24_000338, DVH24_020321, DVH24_035315
Protein phosphatase 2A, regulatory B subunit, B56, and Water channel activity: DVH24_021022, DVH24_020375, DVH24_010014, MdPIP1b, MdPIP1a
Translation preinitiation complex: DVH24_030753, DVH24_015670, DVH24_007663, DVH24_012334, DVH24_016711, DVH24_029573, DVH24_019640, DVH24_040255, DVH24_004950, DVH24_041384, DVH24_040880, DVH24_005178, DVH24_036901, DVH24_036538, DVH24_032958, DVH24_017237, DVH24_033561, DVH24_020865, DVH24_024273, DVH24_035756, DVH24_035641, DVH24_011672, DVH24_030448, DVH24_015138, DVH24_000897, DVH24_038323, DVH24_030331, DVH24_038590, DVH24_018279, DVH24_026012, DVH24_022985
Translation preinitiation complex: DVH24_030753, DVH24_015670, DVH24_007663, DVH24_012334, DVH24_016711, DVH24_019640, DVH24_040255, DVH24_004950, DVH24_041384, DVH24_040880, DVH24_036901, DVH24_036538, DVH24_017237, DVH24_033561, DVH24_020865, DVH24_024273, DVH24_030448, DVH24_000897, DVH24_038323, DVH24_030331, DVH24_038590, DVH24_018279, DVH24_022985
Shewanella-like phosphatase, metallophosphatase domain, and ApaG domain: DVH24_012790, DVH24_039620, DVH24_020427, DVH24_015971, DVH24_006537
Mixed, incl. Serine-threonine protein phosphatase, N-terminal, and Protein phosphatase inhibitor activity: DVH24_030948, DVH24_029336, DVH24_019966, DVH24_019964, DVH24_005040, DVH24_002436, DVH24_036802, DVH24_027218, DVH24_036814, DVH24_041732, DVH24_032087, DVH24_020641, DVH24_024701, DVH24_008536, DVH24_007873, DVH24_010841, DVH24_003118, DVH24_038309, DVH24_018276, DVH24_018005, DVH24_026230
Mixed, incl. Serine-threonine protein phosphatase, N-terminal, and Leucine rich repeat 4: DVH24_030948, DVH24_029336, DVH24_019966, DVH24_019964, DVH24_002436, DVH24_036814, DVH24_041732, DVH24_020641, DVH24_024701, DVH24_018276, DVH24_018005, DVH24_026230
Mixed, incl. LIM-domain binding protein, and Gibberellin regulated protein: DVH24_030948, DVH24_002436, DVH24_041732, DVH24_020641, DVH24_024701, DVH24_018276
Initiation factor: DVH24_015670, DVH24_007663, DVH24_019640, DVH24_036538, DVH24_017237, DVH24_033561, DVH24_020865, DVH24_000897, DVH24_030331, DVH24_038590, DVH24_018279, DVH24_022985
Mixed, incl. Adenylate kinase, active site lid domain, and CBS domain-containing protein CBSX3, CBS domain: DVH24_005040, DVH24_036802, DVH24_008536, DVH24_010841, DVH24_038309
Biosynthesis of maresins: DVH24_025481, DVH24_025483, DVH24_002540, DVH24_020337, DVH24_011547
Mixed, incl. eIF3 subunit 6 N terminal domain, and RNA polymerase I-associated factor PAF67: DVH24_019640, DVH24_017237, DVH24_020865, DVH24_000897, DVH24_022985
Mixed, incl. Alpha/beta hydrolase domain-containing protein 18, and Tafazzin: DVH24_016601, DVH24_012966, DVH24_016429, DVH24_019510, DVH24_019509, DVH24_019511, DVH24_034897, DVH24_036570, DVH24_005085, DVH24_020148, DVH24_033385, DVH24_033388, DVH24_009912, DVH24_015163, DVH24_009825
Alpha/beta hydrolase domain-containing protein 18, and SnoaL-like domain: DVH24_016601, DVH24_019510, DVH24_019509, DVH24_019511, DVH24_034897, DVH24_005085, DVH24_033385, DVH24_033388
Tafazzin, and Phospholipase A2 activity: DVH24_012966, DVH24_016429, DVH24_036570, DVH24_020148, DVH24_015163
Processing of Intronless Pre-mRNAs, and Telomere maintenance in response to DNA damage: DVH24_027405, DVH24_037150, DVH24_030868, DVH24_037268, DVH24_037097, DVH24_007077, DVH24_016372, DVH24_025384, DVH24_029479, DVH24_012387, DVH24_016634, DVH24_019116, DVH24_029736, DVH24_029462, DVH24_023540, DVH24_039779, DVH24_023693, DVH24_023471, DVH24_041293, DVH24_018959, DVH24_035000, DVH24_036135, DVH24_017016, YTP14, DVH24_006087, DVH24_021216, DVH24_021215, DVH24_037648, DVH24_031524, DVH24_031861, DVH24_020815, DVH24_033168, DVH24_024623, DVH24_024620, DVH24_024770, DVH24_015950, DVH24_024731, DVH24_008528, DVH24_008962, DVH24_009102, DVH24_009169, DVH24_024625, DVH24_008775, DVH24_011702, DVH24_001334, DVH24_011217, DVH24_014748, DVH24_014749, DVH24_014750, DVH24_014747, DVH24_037813, DVH24_006507, DVH24_018157, DVH24_022674, DVH24_022692, DVH24_022540, DVH24_022685, DVH24_022677
Processing of Intronless Pre-mRNAs, and Ssu72-like protein: DVH24_027405, DVH24_037150, DVH24_030868, DVH24_037268, DVH24_037097, DVH24_016372, DVH24_025384, DVH24_029479, DVH24_012387, DVH24_016634, DVH24_019116, DVH24_029736, DVH24_029462, DVH24_023540, DVH24_039779, DVH24_023693, DVH24_023471, DVH24_041293, DVH24_035000, DVH24_036135, DVH24_017016, YTP14, DVH24_006087, DVH24_021216, DVH24_021215, DVH24_037648, DVH24_031524, DVH24_031861, DVH24_020815, DVH24_033168, DVH24_024623, DVH24_024620, DVH24_024770, DVH24_015950, DVH24_024731, DVH24_008528, DVH24_008962, DVH24_009102, DVH24_009169, DVH24_011702, DVH24_001334, DVH24_011217, DVH24_014748, DVH24_014749, DVH24_014750, DVH24_014747, DVH24_037813, DVH24_006507, DVH24_018157, DVH24_022692, DVH24_022540, DVH24_022685
Processing of Intronless Pre-mRNAs, and Ribonuclease J, domain 2: DVH24_027405, DVH24_037150, DVH24_030868, DVH24_037268, DVH24_037097, DVH24_016372, DVH24_025384, DVH24_029479, DVH24_012387, DVH24_016634, DVH24_019116, DVH24_029462, DVH24_023540, DVH24_039779, DVH24_023693, DVH24_041293, DVH24_035000, DVH24_036135, DVH24_017016, YTP14, DVH24_006087, DVH24_021216, DVH24_021215, DVH24_037648, DVH24_031524, DVH24_031861, DVH24_020815, DVH24_024620, DVH24_024770, DVH24_015950, DVH24_024731, DVH24_008528, DVH24_008962, DVH24_009169, DVH24_011702, DVH24_001334, DVH24_011217, DVH24_014748, DVH24_014750, DVH24_014747, DVH24_037813, DVH24_006507, DVH24_018157, DVH24_022692, DVH24_022540, DVH24_022685
